A KEGG organism pathway
Organism: Novacetimonas hansenii (Prokaryotes > Bacteria > Alphaproteobacteria > Novacetimonas)
Projected from a reference pathway through KEGG orthologs, so not all of it need apply to this organism.

[Reactions]
  L-Methionine => S-Adenosyl-L-methionine. Orthophosphate + Diphosphate + S-Adenosyl-L-methionine <=> ATP + L-Methionine + H2O (R00177, EC 2.5.1.6). Catalysed by S-adenosylmethionine synthetase: IFJ82_00790.
  cis-beta-D-Glucosyl-2-hydroxycinnamate => cis-2-Hydroxycinnamate. cis-beta-D-Glucosyl-2-hydroxycinnamate + H2O <=> cis-2-Hydroxycinnamate + D-Glucose (R04998, EC 3.2.1.21). Catalysed by beta-glucosidase: IFJ82_12905, IFJ82_13620.
  3-Dehydroshikimate => 3,5-Dehydroshikimate. 3-Dehydroshikimate + NADP+ <=> 3,5-Dehydroshikimate + NADPH + H+ (R12885, EC 1.1.1.25). Catalysed by shikimate dehydrogenase: IFJ82_11605.

The pathway described above: Biosynthesis of various plant secondary metabolites - Novacetimonas hansenii
KEGG pathway kha00999
Class: Metabolism > Biosynthesis of other secondary metabolites
